Organism: Xanthomonas campestris pv. campestris str. B100. Proteins placed by automatic annotation (unreviewed entries).

Member: 6-carboxytetrahydropterin synthase (EC 4.1.2.50). Genes: XCCB100_3761 (B0RVN7)
  7,8-dihydroneopterin 3'-triphosphate + H2O = 6-carboxy-5,6,7,8-tetrahydropterin + triphosphate + acetaldehyde + 2 H(+) [RHEA:27966]
Member: 7-carboxy-7-deazaguanine synthase (EC 4.3.99.3). Genes: queE (XCCB100_1182, B0RPZ5)
  6-carboxy-5,6,7,8-tetrahydropterin + H(+) = 7-carboxy-7-carbaguanine + NH4(+) [RHEA:27974]

Pathway: 7-cyano-7-deazaguanine biosynthesis (purine metabolism) in Xanthomonas campestris pv. campestris str. B100.
